Organism: Actinocrinis puniceicyclus. Proteins placed by automatic annotation (unreviewed entries).

Member: purine-nucleoside phosphorylase (EC 2.4.2.1). Genes: KGA66_01825 (A0A8J7WL32)
  a purine 2'-deoxy-D-ribonucleoside + phosphate = a purine nucleobase + 2-deoxy-alpha-D-ribose 1-phosphate [RHEA:36431]

Pathway: purine nucleoside salvage (purine metabolism) in Actinocrinis puniceicyclus.
